Non-phosphorylated Entner-Doudoroff pathway in Anaerotignum propionicum DSM 1682 X2

Genome GCF_001561955.1 (Clostridia); 5 of 11 orthologous groups present.

- Gdh, Glucose 1-dehydrogenase (COG1063; EC 1.1.1.47): CPRO_RS04755 (WP_066048467.1, 339 aa), CPRO_RS07330 (WP_066049764.1, 352 aa), CPRO_RS09885 (WP_066051126.1, 344 aa)
- CutA, Glyceraldehyde dehydrogenase large chain (COG1529; EC 1.2.99.8): CPRO_RS08030 (WP_066050103.1, 776 aa)
- CutB, Glyceraldehyde dehydrogenase medium chain (COG1319; EC 1.2.99.8): CPRO_RS08025 (WP_066050101.1, 279 aa)
- CutC, Glyceraldehyde dehydrogenase small chain (COG2080; EC 1.2.99.8): CPRO_RS08020 (WP_066050099.1, 158 aa)
- GckA, Glycerate 2-kinase (COG2379; EC 2.7.1.165): CPRO_RS06165 (WP_066049161.1, 415 aa)
Not found in this genome: Gld (COG2303), Gnl (COG3386), GntK (COG3265), GntF (COG1070), Gad (COG4948), GarK (COG1929)
